Bacterial chemotaxis - Janthinobacterium tructae
KEGG pathway jas02030
Organism: Janthinobacterium tructae (Prokaryotes > Bacteria > Betaproteobacteria > Janthinobacterium)
The steps and any description are KEGG's general ones. This genome's genes are matched to them by orthology.
Class: Cellular Processes > Cell motility

## Interactions and regulation (reference wiring, genes placed by orthology)
Key: -> activation, -| inhibition, => induced expression, =| repressed expression, --- binding, -+- dissociation, ..> indirect effect, -/- lost interaction, ... state change.
cheA/FJQ89_11765 [cheA] -> cheY group (cheY, FJQ89_12360 [cheY], FJQ89_16520 [cheY], FJQ89_24970 [cheY], FJQ89_27500 [cheY]); FJQ89_11880 [cheB]/FJQ89_27530 [cheB]/FJQ89_10290 [cheBR]; FJQ89_12400 [cheV] (phosphorylation)
FJQ89_11880 [cheB]/FJQ89_27530 [cheB]/FJQ89_10290 [cheBR] -> FJQ89_01000 [mcp] group (FJQ89_01000 [mcp], FJQ89_01125 [mcp], FJQ89_01535 [mcp], FJQ89_02040 [mcp], FJQ89_02045 [mcp], FJQ89_02080 [mcp], FJQ89_03540 [mcp], FJQ89_04185 [mcp], FJQ89_05560 [mcp], FJQ89_06415 [mcp], FJQ89_06450 [mcp], FJQ89_08090 [mcp], FJQ89_08095 [mcp], FJQ89_08460 [mcp], FJQ89_08510 [mcp], FJQ89_08730 [mcp], FJQ89_09170 [mcp], FJQ89_09255 [mcp], FJQ89_09660 [mcp], FJQ89_09900 [mcp], FJQ89_10035 [mcp], FJQ89_10570 [mcp], FJQ89_10775 [mcp], FJQ89_11335 [mcp], FJQ89_12420 [mcp], FJQ89_15100 [mcp], FJQ89_15215 [mcp], FJQ89_17190 [mcp], FJQ89_17230 [mcp], FJQ89_18605 [mcp], FJQ89_19255 [mcp], FJQ89_20045 [mcp], FJQ89_23640 [mcp], FJQ89_27515 [mcp], FJQ89_04595 [tsr], FJQ89_17145 [tsr]); FJQ89_18250 [aer]/FJQ89_21215 [aer]/FJQ89_27360 [aer] (demethylation, inhibition)
FJQ89_18250 [aer]/FJQ89_21215 [aer]/FJQ89_27360 [aer] -> the complex of FJQ89_02035 [cheW] group (FJQ89_02035 [cheW], FJQ89_03320 [cheW], FJQ89_09260 [cheW], FJQ89_10190 [cheW], FJQ89_27510 [cheW]) + cheA/FJQ89_11765 [cheA]
FJQ89_01000 [mcp] group -> the complex of FJQ89_02035 [cheW] group + cheA/FJQ89_11765 [cheA]
cheY group ..> the complex of fliN/FJQ89_01780 [fliN] + fliM/FJQ89_01775 [fliM] + fliG/FJQ89_01760 [fliG]
cheY group -+- FJQ89_12365 [cheC]
FJQ89_12365 [cheC] --- cheD
cheD -> FJQ89_01000 [mcp] group; FJQ89_18250 [aer]/FJQ89_21215 [aer]/FJQ89_27360 [aer]
the complex of fliN/FJQ89_01780 [fliN] + fliM/FJQ89_01775 [fliM] + fliG/FJQ89_01760 [fliG] ..> the complex of motA/FJQ89_12700 [motA] + motD/motB/FJQ89_01705 [motB]
FJQ89_05220 [cheR] group (FJQ89_05220 [cheR], FJQ89_11885 [cheR], FJQ89_27520 [cheR], FJQ89_10290 [cheBR]) -> FJQ89_01000 [mcp] group; FJQ89_18250 [aer]/FJQ89_21215 [aer]/FJQ89_27360 [aer] (methylation, inhibition)
FJQ89_11770 [cheZ] -| cheY group (dephosphorylation)
fliN/FJQ89_01780 [fliN] -| cheY group (dephosphorylation)
Maltose -> malE
D-Ribose -> FJQ89_05360 [rbsB]/FJQ89_17460 [rbsB]/FJQ89_19410 [rbsB]
D-Galactose -> FJQ89_06610 [mglB]
Serine -> FJQ89_04595 [tsr]/FJQ89_17145 [tsr]
FJQ89_04595 [tsr]/FJQ89_17145 [tsr] -> the complex of FJQ89_02035 [cheW] group + cheA/FJQ89_11765 [cheA]

## Genes
FJQ89_01000: HAMP domain-containing protein [K03406]
FJQ89_01125: HAMP domain-containing protein [K03406]
FJQ89_01535: HAMP domain-containing protein [K03406]
FJQ89_02040: HAMP domain-containing protein [K03406]
FJQ89_02045: HAMP domain-containing protein [K03406]
FJQ89_02080: HAMP domain-containing protein [K03406]
FJQ89_03540: HAMP domain-containing protein [K03406]
FJQ89_04185: chemotaxis protein [K03406]
FJQ89_05560: HAMP domain-containing protein [K03406]
FJQ89_06415: methyl-accepting chemotaxis protein [K03406]
FJQ89_06450: methyl-accepting chemotaxis protein [K03406]
FJQ89_08090: HAMP domain-containing protein [K03406]
FJQ89_08095: HAMP domain-containing protein [K03406]
FJQ89_08460: HAMP domain-containing protein [K03406]
FJQ89_08510: methyl-accepting chemotaxis protein [K03406]
FJQ89_08730: HAMP domain-containing protein [K03406]
FJQ89_09170: methyl-accepting chemotaxis protein [K03406]
FJQ89_09255: PAS domain S-box protein [K03406]
FJQ89_09660: HAMP domain-containing protein [K03406]
FJQ89_09900: hypothetical protein [K03406]
FJQ89_10035: HAMP domain-containing protein [K03406]
FJQ89_10570: HAMP domain-containing protein [K03406]
FJQ89_10775: HAMP domain-containing protein [K03406]
FJQ89_11335: HAMP domain-containing protein [K03406]
FJQ89_12420: HAMP domain-containing protein [K03406]
FJQ89_15100: chemotaxis protein [K03406]
FJQ89_15215: HAMP domain-containing protein [K03406]
FJQ89_17190: HAMP domain-containing protein [K03406]
FJQ89_17230: methyl-accepting chemotaxis protein [K03406]
FJQ89_18605: methyl-accepting chemotaxis protein [K03406]
FJQ89_19255: methyl-accepting chemotaxis protein [K03406]
FJQ89_20045: HAMP domain-containing protein [K03406]
FJQ89_23640: methyl-accepting chemotaxis protein [K03406]
FJQ89_27515: HAMP domain-containing protein [K03406]
FJQ89_04595: HAMP domain-containing protein [K05874]
FJQ89_17145: HAMP domain-containing protein [K05874]
FJQ89_18250: PAS domain S-box protein [K03776]
FJQ89_21215: PAS domain S-box protein [K03776]
FJQ89_27360: PAS domain S-box protein [K03776]
malE (FJQ89_00475): maltose/maltodextrin ABC transporter substrate-binding protein MalE [K10108]
FJQ89_05360: substrate-binding domain-containing protein [K10439]
FJQ89_17460: sugar ABC transporter substrate-binding protein [K10439]
FJQ89_19410: substrate-binding domain-containing protein [K10439]
FJQ89_06610: substrate-binding domain-containing protein [K10540]
FJQ89_11765: chemotaxis protein CheA [K03407; EC 2.7.13.3]
cheA (FJQ89_27505): chemotaxis protein CheA [K03407; EC 2.7.13.3]
FJQ89_02035: chemotaxis protein CheW [K03408]
FJQ89_03320: chemotaxis protein CheW [K03408]
FJQ89_09260: hypothetical protein [K03408]
FJQ89_10190: chemotaxis protein CheW [K03408]
FJQ89_27510: chemotaxis protein CheW [K03408]
FJQ89_12360: response regulator [K03413]
FJQ89_16520: response regulator [K03413]
FJQ89_24970: response regulator [K03413]
FJQ89_27500: response regulator [K03413]
cheY (FJQ89_27535): chemotaxis protein CheY [K03413]
FJQ89_12365: chemotaxis protein CheC [K03410]
FJQ89_11770: protein phosphatase CheZ [K03414]
FJQ89_11880: chemotaxis protein CheB [K03412; EC 3.1.1.61, 3.5.1.44]
FJQ89_27530: chemotaxis response regulator protein-glutamate methylesterase [K03412; EC 3.1.1.61, 3.5.1.44]
FJQ89_10290: chemotaxis protein CheB [K13924; EC 2.1.1.80, 3.1.1.61]
FJQ89_12400: chemotaxis protein CheV [K03415]
cheD (FJQ89_27525): chemoreceptor glutamine deamidase CheD [K03411; EC 3.5.1.44]
FJQ89_05220: protein-glutamate O-methyltransferase CheR [K00575; EC 2.1.1.80]
FJQ89_11885: protein-glutamate O-methyltransferase CheR [K00575; EC 2.1.1.80]
FJQ89_27520: chemotaxis protein CheR [K00575; EC 2.1.1.80]
FJQ89_01760: flagellar motor switch protein FliG [K02410]
fliG (FJQ89_12540): flagellar motor switch protein FliG [K02410]
FJQ89_01775: hypothetical protein [K02416]
fliM (FJQ89_12570): flagellar motor switch protein FliM [K02416]
FJQ89_01780: flagellar motor switch protein FliN [K02417]
fliN (FJQ89_12575): flagellar motor switch protein FliN [K02417]
motA (FJQ89_01710): flagellar motor stator protein MotA [K02556]
motA (FJQ89_10010): flagellar motor stator protein MotA [K02556]
FJQ89_12700: flagellar motor protein [K02556]
motA (FJQ89_27485): flagellar motor stator protein MotA [K02556]
FJQ89_01705: histidine kinase [K02557]
motD (FJQ89_12695): flagellar motor protein MotD [K02557]
motB (FJQ89_27490): flagellar motor protein MotB [K02557]
